External stimuli response > pathogen > pattern-triggered immunity (PTI) network > bacterial elicitor response > protein kinase (BSK1)
Amborella trichopoda, MapMan bin assignment (PLAZA 5.0)

Identifier: 26.9.1.1.2
Parent bin: External stimuli response > pathogen > pattern-triggered immunity (PTI) network > bacterial elicitor response

Genes assigned to this bin (1):
- ATR0661G318
